AGORA2 Brachyspira aalborgi PC5587 p, a genome-scale metabolic model of Brachyspira aalborgi PC5587 p: subsystems with one or two reactions

Beta-alanine metabolism
- L-aspartate + H+ -> beta-alanine + CO2 in the cytosol. Aspartate 1-Decarboxylase (EC 4.1.1.11, 4.1.1.15), encoded by Brachyspira_aalborgi_PC5587_p__.RAST.CDS.2505.

Biotin metabolism
- Holocarboxylase (biotin covalent bound to Lys residue of apoC) + ATP + Bicarbonate -> ADP + Carboxybiotin-carboxyl-carrier protein + H+ + phosphate in the cytosol. biotin-carboxyl-carrier-protein:carbon-dioxide ligase (ADP-forming), encoded by Brachyspira_aalborgi_PC5587_p__.RAST.CDS.2318 and unknown genes.

Benzoate degradation
- 2-Carboxy-2,5-dihydro-5-oxofuran-2-acetate + H+ -> 5-Oxo-4,5-dihydrofuran-2-acetate + CO2 in the cytosol. 4-carboxymuconolactone decarboxylase (EC 4.1.1.44), encoded by Brachyspira_aalborgi_PC5587_p__.RAST.CDS.485.

Heme synthesis
- Coproporphyrinogen III + 2 H+ + O2 -> 2 CO2 + 2 H2O + Protoporphyrinogen IX in the cytosol. Coproporphyrinogen Oxidase (O2 Required) (EC 1.3.3.3), encoded by Brachyspira_aalborgi_PC5587_p__.RAST.CDS.658.

Nucleotide sugar metabolism
- dTTP + D-Glucose 1-phosphate + H+ -> dTDP-glucose(2-) + Diphosphate in the cytosol. Glucose-1-Phosphate Thymidylyltransferase (EC 2.7.7.24), encoded by Brachyspira_aalborgi_PC5587_p__.RAST.CDS.1478.
- dTDP-glucose(2-) -> dTDP-4-dehydro-6-deoxy-alpha-D-glucose(2-) + H2O in the cytosol. DTDPglucose 4, 6-Dehydratase (EC 4.2.1.46), encoded by Brachyspira_aalborgi_PC5587_p__.RAST.CDS.2232 or Brachyspira_aalborgi_PC5587_p__.RAST.CDS.2238 or Brachyspira_aalborgi_PC5587_p__.RAST.CDS.2240.

tRNA Charging
- ATP + L-glutamate + tRNA (Glu) -> AMP + L-Glutamyl-tRNA(Glu) + Diphosphate in the cytosol. Glutamyl-tRNA synthetase (EC 6.1.1.17), encoded by Brachyspira_aalborgi_PC5587_p__.RAST.CDS.19.

Miscellaneous
- CO2 + H2O <-> H+ + Bicarbonate in the cytosol. Carboxylic Acid Dissociation (EC 4.2.1.1), no gene assigned.

Biosynthesis of siderophore group nonribosomal peptides
- H2O + Isochorismate -> 2,3-Dihydro-2,3-dihydroxybenzoate + Pyruvate in the cytosol. isochorismatase (EC 3.3.2.1), encoded by Brachyspira_aalborgi_PC5587_p__.RAST.CDS.1356.

Glyoxylate and dicarboxylate metabolism
- H+ + (S)-lactaldehyde + NADH <-> (S)-propane-1,2-diol + NAD+ in the cytosol. lacaldehyde reductase (S-propane-1,2-diol forming) (EC 1.1.1.77), encoded by Brachyspira_aalborgi_PC5587_p__.RAST.CDS.2014.
- 2-phosphonatoglycolate(3-) + H2O -> glycolate + phosphate in the cytosol. Phosphoglycolate Phosphatase (EC 3.1.3.18), encoded by Brachyspira_aalborgi_PC5587_p__.RAST.CDS.2387 or Brachyspira_aalborgi_PC5587_p__.RAST.CDS.2519 or Brachyspira_aalborgi_PC5587_p__.RAST.CDS.2219.

Others
- NADP+ + Protein dithiol <-> H+ + NADPH + Protein disulfide in the cytosol. NADPH protein-disulfide oxidoreductase, encoded by Brachyspira_aalborgi_PC5587_p__.RAST.CDS.36 or Brachyspira_aalborgi_PC5587_p__.RAST.CDS.2070.
- H2O + Peptide-L-methionine + Oxidized thioredoxin <-> Peptide-L-methionine (R)-S-oxide + Reduced thioredoxin in the cytosol. Peptide-methionine thioredoxin-disulfide S-oxidoreductase, encoded by Brachyspira_aalborgi_PC5587_p__.RAST.CDS.591.

Selenoamino acid metabolism
- ATP + H2O + Selenide -> AMP + phosphate + Selenophosphate in the cytosol. Selenophosphate Synthase (EC 2.7.9.3), encoded by Brachyspira_aalborgi_PC5587_p__.RAST.CDS.2419.

ROS detoxification
- 2 H+ + 2 superoxide -> Hydrogen peroxide + O2 in the cytosol. Superoxide Dismutase (EC 1.15.1.1), encoded by Brachyspira_aalborgi_PC5587_p__.RAST.CDS.1733 or Brachyspira_aalborgi_PC5587_p__.RAST.CDS.1845.
- Hydrogen peroxide + Reduced thioredoxin -> 2 H2O + Oxidized thioredoxin in the cytosol. hydrogen peroxide reductase (thioredoxin) (EC 1.11.1.7), encoded by Brachyspira_aalborgi_PC5587_p__.RAST.CDS.804.

Thiamine metabolism
- ATP + L-cysteine + 1-deoxy-D-xylulose 5-phosphate + L-tyrosine -> 4-Hydroxy-benzyl alcohol + 4-Methyl-5-(2-phosphoethyl)-thiazole + L-alanine + AMP + CO2 + H2O + H+ + Diphosphate in the cytosol. thiazole phosphate synthesis, encoded by Brachyspira_aalborgi_PC5587_p__.RAST.CDS.2145 and unknown genes.
- ATP + Thiamin -> AMP + H+ + Thiamine diphosphate in the cytosol. Thiamin Pyrophosphokinase (Ec 2.7.6.2), encoded by Brachyspira_aalborgi_PC5587_p__.RAST.CDS.1582.

Sulfur metabolism
- H+ + NADPH + Oxidized thioredoxin <-> NADP+ + Reduced thioredoxin in the cytosol. Thioredoxin reductase (EC 1.8.1.9), encoded by Brachyspira_aalborgi_PC5587_p__.RAST.CDS.1051 or Brachyspira_aalborgi_PC5587_p__.RAST.CDS.269.